Cell cycle > mitosis and meiosis > meiotic recombination > DNA strand exchange > RPA presynaptic filament assembly factor complex > RPA1 component
Arabidopsis thaliana, MapMan bin assignment (Mercator4 X4, Ensembl Plants 39)

Identifier: 13.3.6.4.4.1
Parent bin: Cell cycle > mitosis and meiosis > meiotic recombination > DNA strand exchange > RPA presynaptic filament assembly factor complex

Genes assigned to this bin (4):
- AT4G19130 (Replication factor-A protein 1-like protein)
- RPA1A (replication protein A 1A)
- RPA70C (Replication factor-A protein 1-like protein)
- RPA70D (Replication factor-A protein 1-like protein)
